A KEGG organism pathway
Organism: Pelagibacterium flavum (Prokaryotes > Bacteria > Alphaproteobacteria > Pelagibacterium)
Projected from a reference pathway through KEGG orthologs, so not all of it need apply to this organism.

Reaction sequence 1
1. Pyruvate + Thiamin diphosphate => 2-(alpha-Hydroxyethyl)thiamine diphosphate. Pyruvate + Thiamin diphosphate <=> 2-(alpha-Hydroxyethyl)thiamine diphosphate + CO2 (R00014, EC 1.2.4.1). Catalysed by pyruvate dehydrogenase E1 component subunit alpha: pdhA (OF122_10830); pyruvate dehydrogenase E1 component subunit beta: OF122_10825.
2. 2-(alpha-Hydroxyethyl)thiamine diphosphate + Enzyme N6-(lipoyl)lysine <=> [Dihydrolipoyllysine-residue acetyltransferase] S-acetyldihydrolipoyllysine + Thiamin diphosphate (R03270, EC 1.2.4.1). Catalysed by pyruvate dehydrogenase E1 component subunit alpha: pdhA; pyruvate dehydrogenase E1 component subunit beta: OF122_10825.
3. [Dihydrolipoyllysine-residue acetyltransferase] S-acetyldihydrolipoyllysine <=> Acetyl-CoA + Enzyme N6-(dihydrolipoyl)lysine. Acetyl-CoA + Enzyme N6-(dihydrolipoyl)lysine <=> CoA + [Dihydrolipoyllysine-residue acetyltransferase] S-acetyldihydrolipoyllysine (R02569, EC 2.3.1.12). Catalysed by pyruvate dehydrogenase E2 component (dihydrolipoyllysine-residue acetyltransferase): OF122_10820.
* Alternative to steps 1-3: Pyruvate => Acetyl-CoA. Pyruvate + CoA + NAD+ <=> Acetyl-CoA + CO2 + NADH + H+ (R00209, EC 1.2.1.104). Catalysed by pyruvate dehydrogenase E1 component subunit alpha: pdhA; pyruvate dehydrogenase E1 component subunit beta: OF122_10825; dihydrolipoyl dehydrogenase: lpdA (OF122_01255), lpdA (OF122_10810); pyruvate dehydrogenase E2 component (dihydrolipoyllysine-residue acetyltransferase): OF122_10820.
4. Enzyme N6-(dihydrolipoyl)lysine <=> Enzyme N6-(lipoyl)lysine. Enzyme N6-(dihydrolipoyl)lysine + NAD+ <=> Enzyme N6-(lipoyl)lysine + NADH + H+ (R07618, EC 1.8.1.4). Catalysed by dihydrolipoyl dehydrogenase: lpdA.

Reaction sequence 2
1. (S)-Malate <=> Pyruvate + CO2. (S)-Malate + NADP+ <=> Pyruvate + CO2 + NADPH + H+ (R00216, EC 1.1.1.40). Catalysed by malate dehydrogenase (oxaloacetate-decarboxylating)(NADP+): OF122_09835.
2. Pyruvate <=> Phosphoenolpyruvate. ATP + Pyruvate + Orthophosphate <=> AMP + Phosphoenolpyruvate + Diphosphate (R00206, EC 2.7.9.1). Catalysed by pyruvate, orthophosphate dikinase: OF122_15615.

Further reactions
* Oxaloacetate <=> (S)-Malate. (S)-Malate + NAD+ <=> Oxaloacetate + NADH + H+ (R00342, EC 1.1.1.37). Catalysed by malate dehydrogenase: mdh (OF122_01225).
* Phosphoenolpyruvate => Pyruvate. ATP + Pyruvate <=> ADP + Phosphoenolpyruvate (R00200, EC 2.7.1.40). Catalysed by pyruvate kinase: pyk (OF122_04230).
* Acetate <=> Acetyl adenylate. ATP + Acetate <=> Diphosphate + Acetyl adenylate (R00316, EC 6.2.1.1). Catalysed by acetyl-CoA synthetase: acs (OF122_08115), acs (OF122_09205).
* Acetyl adenylate <=> Acetyl-CoA. Acetyl adenylate + CoA <=> AMP + Acetyl-CoA (R00236, EC 6.2.1.1). Catalysed by acetyl-CoA synthetase: acs.
* Acetyl-CoA => Acetoacetyl-CoA. 2 Acetyl-CoA <=> CoA + Acetoacetyl-CoA (R00238, EC 2.3.1.9). Catalysed by acetyl-CoA C-acetyltransferase: OF122_04185, OF122_05235, OF122_05270.
* Acetyl-CoA => (S)-Malate. (S)-Malate + CoA <=> Acetyl-CoA + H2O + Glyoxylate (R00472, EC 2.3.3.9). Catalysed by malate synthase: OF122_05730.
* Pyruvate => Oxaloacetate. ATP + Pyruvate + HCO3- <=> ADP + Orthophosphate + Oxaloacetate (R00344, EC 6.4.1.1). Catalysed by pyruvate carboxylase: pyc (OF122_02730).
* Acetyl-CoA => Malonyl-CoA. ATP + Acetyl-CoA + HCO3- <=> ADP + Orthophosphate + Malonyl-CoA (R00742, EC 6.4.1.2). Catalysed by acetyl-CoA carboxylase, biotin carboxylase subunit: accC (OF122_09960); acetyl-CoA carboxylase carboxyl transferase subunit alpha: OF122_03270; acetyl-CoA carboxylase carboxyl transferase subunit beta: accD (OF122_19290); acetyl-CoA carboxylase biotin carboxyl carrier protein: accB (OF122_09965).
* Acetyl-CoA => alpha-Isopropylmalate. alpha-Isopropylmalate + CoA <=> Acetyl-CoA + 3-Methyl-2-oxobutanoic acid + H2O (R01213, EC 2.3.3.13). Catalysed by 2-isopropylmalate synthase: OF122_08070, cimA (OF122_14445).
* Pyruvate <=> (R)-Lactate. (R)-Lactate + Quinone <=> Pyruvate + Hydroquinone (R11591, EC 1.1.5.12). Catalysed by D-lactate dehydrogenase (quinone): dld (OF122_17045).
* (R)-Lactate <=> Pyruvate. (R)-Lactate + NAD+ <=> Pyruvate + NADH + H+ (R00704, EC 1.1.1.28). Catalysed by D-lactate dehydrogenase (quinone): dld; D-lactate dehydrogenase: OF122_06705.
* Oxaloacetate <=> Phosphoenolpyruvate. ATP + Oxaloacetate <=> ADP + Phosphoenolpyruvate + CO2 (R00341, EC 4.1.1.49). Catalysed by phosphoenolpyruvate carboxykinase (ATP): OF122_19215.
* Phosphoenolpyruvate => Pyruvate. Nucleoside triphosphate + Pyruvate <=> NDP + Phosphoenolpyruvate (R02320, EC 2.7.1.40). Catalysed by pyruvate kinase: pyk.
* (S)-Malate <=> Fumarate. (S)-Malate <=> Fumarate + H2O (R01082, EC 4.2.1.2). Catalysed by fumarate hydratase, class II: fumC (OF122_02780).
* (S)-Lactate => Pyruvate. (S)-Lactate + 2 Ferricytochrome c <=> Pyruvate + 2 Ferrocytochrome c + 2 H+ (R00196, EC 1.1.2.3). Catalysed by L-lactate dehydrogenase (cytochrome): OF122_14405.
* Acetaldehyde <=> Acetate. Acetaldehyde + NAD+ + H2O <=> Acetate + NADH + H+ (R00710, EC 1.2.1.3). Catalysed by aldehyde dehydrogenase (NAD+): OF122_17685.
* Acetaldehyde <=> Acetate. Acetaldehyde + NADP+ + H2O <=> Acetate + NADPH + H+ (R00711, EC 1.2.1.-). Catalysed by aldehyde dehydrogenase: OF122_07015.
* Ethanol <=> Acetaldehyde. Ethanol + NAD+ <=> Acetaldehyde + NADH + H+ (R00754, EC 1.1.1.1). Catalysed by S-(hydroxymethyl)glutathione dehydrogenase / alcohol dehydrogenase: OF122_08910.
* (R)-S-Lactoylglutathione => (R)-Lactate. (R)-S-Lactoylglutathione + H2O <=> Glutathione + (R)-Lactate (R01736, EC 3.1.2.6). Catalysed by hydroxyacylglutathione hydrolase: gloB (OF122_03045).
* (R)-Lactaldehyde <=> Methylglyoxal. (R)-Lactaldehyde + NAD+ <=> Methylglyoxal + NADH + H+ (R02527, EC 1.1.1.79). Catalysed by glyoxylate/hydroxypyruvate reductase: OF122_17585.
* (R)-S-Lactoylglutathione <=> Methylglyoxal. (R)-S-Lactoylglutathione <=> Glutathione + Methylglyoxal (R02530, EC 4.4.1.5). Catalysed by lactoylglutathione lyase: OF122_11555.

Name of this pathway: Pyruvate metabolism - Pelagibacterium flavum
KEGG pathway pem00620
Class: Metabolism > Carbohydrate metabolism

Modules complete in this genome
* Pyruvate oxidation, pyruvate => acetyl-CoA (M00307)
* CAM (Crassulacean acid metabolism), light (M00169)
